Organism: Thermophagus xiamenensis. Proteins placed by automatic annotation (unreviewed entries).

Sub-pathway: succinyl-CoA from propanoyl-CoA
Step 3 of 3: methylmalonyl-CoA mutase (EC 5.4.99.2). Genes: SAMN05444380_109104 (A0A1I1ZH62)
  (R)-methylmalonyl-CoA = succinyl-CoA [RHEA:22888]

Pathway: propanoyl-CoA degradation (metabolic intermediate metabolism) in Thermophagus xiamenensis.
